Organism: Cellulomonas composti. Proteins placed by automatic annotation (unreviewed entries).

Member: purine-nucleoside phosphorylase (EC 2.4.2.1). Genes: CCO02nite_23190 (A0A511JCD7)
  a purine 2'-deoxy-D-ribonucleoside + phosphate = a purine nucleobase + 2-deoxy-alpha-D-ribose 1-phosphate [RHEA:36431]

Pathway: purine nucleoside salvage (purine metabolism) in Cellulomonas composti.
